Organism: Aeromicrobium camelliae. Proteins placed by automatic annotation (unreviewed entries).

Sub-pathway: 1,4-dihydroxy-2-naphthoate from chorismate
Step 2 of 7: 2-succinyl-5-enolpyruvyl-6-hydroxy-3-cyclohexene-1-carboxylic-acid synthase (EC 2.2.1.9). Genes: menD (EHW97_15005, A0A3N6YV82)
  isochorismate + 2-oxoglutarate + H(+) = 5-enolpyruvoyl-6-hydroxy-2-succinyl-cyclohex-3-ene-1-carboxylate + CO2 [RHEA:25593]
Step 4 of 7: o-succinylbenzoate synthase (EC 4.2.1.113). Genes: menC (EHW97_15010, A0A3N6W9I3)
  (1R,6R)-6-hydroxy-2-succinyl-cyclohexa-2,4-diene-1-carboxylate = 2-succinylbenzoate + H2O [RHEA:10196]
Step 6 of 7: 1,4-dihydroxy-2-naphthoyl-CoA synthase (EC 4.1.3.36). Genes: menB (EHW97_05255, A0A3N6ZEX7)
  2-succinylbenzoyl-CoA + H(+) = 1,4-dihydroxy-2-naphthoyl-CoA + H2O [RHEA:26562]

Pathway: 1,4-dihydroxy-2-naphthoate biosynthesis (quinol/quinone metabolism) in Aeromicrobium camelliae.
